# Insect hormone biosynthesis - Enoplosus armatus (old wife)
KEGG pathway earm00981
Organism: Enoplosus armatus (old wife) (Eukaryotes > Animals > Fishes > other Teleostei)
The steps and any description are KEGG's general ones. This genome's genes are matched to them by orthology.
Only part of this genome's gene assignments is listed here.
Class: Metabolism > Metabolism of terpenoids and polyketides

Reactions:
  2-trans,6-trans-Farnesal => Farnesoic acid. 2-trans,6-trans-Farnesal + NAD+ + H2O <=> Farnesoic acid + NADH + H+ (R08146, EC 1.2.1.3). Catalysed by aldehyde dehydrogenase (NAD+): 139284933, 139284942, 139289772, aldh3a2b (139295058), aldh16a1 (139300359).
  Cholesterol => 7-Dehydrocholesterol. Cholesterol + Oxygen + NADH + H+ <=> 7-Dehydrocholesterol + NAD+ + 2 H2O (R11007, EC 1.14.19.21). Catalysed by cholesterol 7-desaturase: 139301776.
  Cholesterol => 7-Dehydrocholesterol. Cholesterol + Oxygen + NADPH + H+ <=> 7-Dehydrocholesterol + NADP+ + 2 H2O (R11008, EC 1.14.19.21). Catalysed by cholesterol 7-desaturase: 139301776.
